One subsystem of EMBL GEMs Roseivirga spongicola UST030701 084, a genome-scale metabolic model of Roseivirga spongicola UST030701 084: 6 reactions and 3 genes.
The model file names no subsystems; reactions are grouped by the subsystem or pathway that their identifiers have in BiGG, VMH, KEGG or MetaCyc, so a group may be only a fragment of its pathway.

1. Nicotinate-mononucleotide adenylyltransferase, EC 6.3.5.1
   ATP + Deamino-NAD+ + L-Glutamine + H2O → AMP + L-Glutamate + H+ + NAD+ + Diphosphate  (cytosol)
   Genes: WP_068224814.1

2. Nicotinamide ribonucleotide phosphohydrolase, EC 3.1.3.5
   H2O + NMN → Phosphate + N Ribosylnicotinamide C11H15N2O5  (cytosol)
   Genes: WP_084375527.1

3. Purine nucleoside phosphorylase, EC 2.4.2.1
   Phosphate + N Ribosylnicotinamide C11H15N2O5 ⇌ H+ + Nicotinamide + Alpha-D-Ribose 1-phosphate  (cytosol)
   Genes: WP_068221008.1

4. Nucleotide phosphatase, EC 2.4.2.1
   H+ + Nicotinate + Alpha-D-Ribose 1-phosphate → Phosphate + Nicotinate D-ribonucleoside  (cytosol)
   Genes: WP_068221008.1

5. Nicotinate D-ribonucleotide synthase (ATP), EC 2.7.1.173
   ATP + Nicotinate D-ribonucleoside → ADP + H+ + Nicotinate D-ribonucleotide  (cytosol)

6. 5'-nucleotidase, EC 3.1.3.5
   H2O + Nicotinate D-ribonucleotide → Phosphate + Nicotinate D-ribonucleoside  (cytosol)
   Genes: WP_084375527.1

Subsystem: NAD Metabolism